A KEGG organism pathway
Organism: Chryseobacterium bernardetii (Prokaryotes > Bacteria > Bacteroidota > Chryseobacterium)
Projected from a reference pathway through KEGG orthologs, so not all of it need apply to this organism.

Reaction sequence 1:
1. D-Fructose 6-phosphate <=> D-Mannose 6-phosphate. D-Mannose 6-phosphate <=> D-Fructose 6-phosphate (R00772, EC 5.3.1.8). Catalysed by mannose-6-phosphate isomerase: EG339_06790.
2. D-Mannose 6-phosphate <=> D-Mannose 1-phosphate (R01818, EC 5.4.2.8). Catalysed by phosphomannomutase: glmM (EG339_05330).
3. D-Mannose 1-phosphate <=> GDP-mannose. GTP + D-Mannose 1-phosphate <=> Diphosphate + GDP-mannose (R00885, EC 2.7.7.13). Catalysed by mannose-1-phosphate guanylyltransferase: EG339_05765, EG339_24335.

Reaction sequence 2:
1. alpha-D-Galactose => alpha-D-Galactose 1-phosphate. ATP + alpha-D-Galactose <=> ADP + alpha-D-Galactose 1-phosphate (R01092, EC 2.7.1.6). Catalysed by galactokinase: galK (EG339_15300).
2. alpha-D-Galactose 1-phosphate <=> UDP-alpha-D-galactose. UDP-glucose + alpha-D-Galactose 1-phosphate <=> D-Glucose 1-phosphate + UDP-alpha-D-galactose (R00955, EC 2.7.7.12). Catalysed by UDPglucose--hexose-1-phosphate uridylyltransferase: EG339_15305.

Reaction sequence 3:
1. UDP-glucose => UDP-glucuronate. UDP-glucose + H2O + 2 NAD+ <=> UDP-glucuronate + 2 NADH + 2 H+ (R00286, EC 1.1.1.22). Catalysed by UDPglucose 6-dehydrogenase: EG339_07350.
2. UDP-glucuronate <=> UDP-D-galacturonate (R01385, EC 5.1.3.6). Catalysed by UDP-glucuronate 4-epimerase: EG339_05005.

Reaction sequence 4:
1. UDP-glucose <=> UDP-alpha-D-galactose (R00291, EC 5.1.3.2). Catalysed by UDP-glucose 4-epimerase: galE (EG339_14705).
2. UDP-alpha-D-galactose <=> UDP-alpha-D-galactofuranose (R00505, EC 5.4.99.9). Catalysed by UDP-galactopyranose mutase: glf (EG339_24330).

Reaction sequence 5 (genes listed for only part of it):
1. D-Fructose 6-phosphate => D-Glucosamine 6-phosphate. L-Glutamine + D-Fructose 6-phosphate <=> L-Glutamate + D-Glucosamine 6-phosphate (R00768, EC 2.6.1.16). Catalysed by glutamine---fructose-6-phosphate transaminase (isomerizing): glmS (EG339_10010).
2. D-Glucosamine 6-phosphate <=> alpha-D-Glucosamine 1-phosphate. Reaction R02060. No gene is listed for this step.
3. alpha-D-Glucosamine 1-phosphate => N-Acetyl-alpha-D-glucosamine 1-phosphate. Reaction R05332. No gene is listed for this step.
4. N-Acetyl-alpha-D-glucosamine 1-phosphate => UDP-N-acetyl-alpha-D-glucosamine. Reaction R00416. No gene is listed for this step.
5. UDP-N-acetyl-alpha-D-glucosamine => UDP-N-acetyl-3-(1-carboxyvinyl)-D-glucosamine. Phosphoenolpyruvate + UDP-N-acetyl-alpha-D-glucosamine <=> UDP-N-acetyl-3-(1-carboxyvinyl)-D-glucosamine + Orthophosphate (R00660, EC 2.5.1.7). Catalysed by UDP-N-acetylglucosamine 1-carboxyvinyltransferase: murA (EG339_00660).
6. UDP-N-acetyl-3-(1-carboxyvinyl)-D-glucosamine => UDP-N-acetylmuramate. UDP-N-acetylmuramate + NAD+ <=> UDP-N-acetyl-3-(1-carboxyvinyl)-D-glucosamine + NADH + H+ (R03191, EC 1.3.1.98). Catalysed by UDP-N-acetylmuramate dehydrogenase: EG339_00730. Alternatively: UDP-N-acetylmuramate + NADP+ <=> UDP-N-acetyl-3-(1-carboxyvinyl)-D-glucosamine + NADPH + H+ (R03192, EC 1.3.1.98). Catalysed by UDP-N-acetylmuramate dehydrogenase: EG339_00730.

Reaction sequence 6 (genes listed for only part of it):
1. 1,6-Anhydro-N-acetyl-beta-muramate => N-Acetylmuramic acid 6-phosphate. ATP + 1,6-Anhydro-N-acetyl-beta-muramate + H2O <=> ADP + N-Acetylmuramic acid 6-phosphate (R12755, EC 2.7.1.170). Catalysed by anhydro-N-acetylmuramic acid kinase: EG339_22685.
2. N-Acetylmuramic acid 6-phosphate => N-Acetylmuramate. Reaction R11785. No gene is listed for this step.
3. N-Acetylmuramate => N-Acetylmuramic acid alpha-1-phosphate. N-Acetylmuramate + ATP <=> N-Acetylmuramic acid alpha-1-phosphate + ADP (R11024, EC 2.7.1.221). Catalysed by N-acetylmuramate 1-kinase: EG339_07005.
4. N-Acetylmuramic acid alpha-1-phosphate => UDP-N-acetylmuramate. N-Acetylmuramic acid alpha-1-phosphate + UTP <=> UDP-N-acetylmuramate + Diphosphate (R11025, EC 2.7.7.99). Catalysed by N-acetyl-alpha-D-muramate 1-phosphate uridylyltransferase: EG339_06995.

Reaction sequence 7 (genes listed for only part of it):
1. alpha-D-Glucose => alpha-D-Glucose 6-phosphate. ATP + alpha-D-Glucose <=> ADP + alpha-D-Glucose 6-phosphate (R01786, EC 2.7.1.2). Catalysed by glucokinase: EG339_13235; glucokinase: EG339_05040.
2. alpha-D-Glucose 6-phosphate <=> D-Glucose 1-phosphate. D-Glucose 1-phosphate <=> alpha-D-Glucose 6-phosphate (R00959, EC 5.4.2.2). Catalysed by phosphoglucomutase: EG339_18810.
3. D-Glucose 1-phosphate <=> UDP-glucose. Reaction R00289. No gene is listed for this step.

Further reactions:
N-Acetyl-D-glucosamine => N-Acetyl-alpha-D-glucosamine 1-phosphate. N-Acetyl-D-glucosamine + ATP <=> N-Acetyl-alpha-D-glucosamine 1-phosphate + ADP (R08968, EC 2.7.1.162, 2.7.1.-). Catalysed by N-acetylmuramate 1-kinase: EG339_07005.
Chitobiose => N-Acetyl-D-glucosamine. Chitobiose + H2O <=> 2 N-Acetyl-D-glucosamine (R00022, EC 3.2.1.52). Catalysed by beta-N-acetylhexosaminidase: EG339_08355; hexosaminidase: EG339_13940.
alpha-D-Glucose 6-phosphate <=> beta-D-Fructose 6-phosphate (R02740, EC 5.3.1.9). Catalysed by glucose-6-phosphate isomerase: EG339_04505, EG339_11290.
alpha-D-Glucose 6-phosphate <=> D-Fructose 6-phosphate (R13199, EC 5.3.1.9). Catalysed by glucose-6-phosphate isomerase: EG339_04505, EG339_11290.
D-Glucose 1-phosphate <=> ADP-glucose. ATP + D-Glucose 1-phosphate <=> Diphosphate + ADP-glucose (R00948, EC 2.7.7.27). Catalysed by glucose-1-phosphate adenylyltransferase: EG339_19255.
D-Glucose 1-phosphate => dTDP-glucose. dTTP + D-Glucose 1-phosphate <=> Diphosphate + dTDP-glucose (R02328, EC 2.7.7.24). Catalysed by glucose-1-phosphate thymidylyltransferase: rfbA (EG339_07335), EG339_08395.
1,4-beta-D-Xylan => D-Xylose. D-Xylose + 1,4-beta-D-Xylan <=> 1,4-beta-D-Xylan + H2O (R01433, EC 3.2.1.37). Catalysed by xylan 1,4-beta-xylosidase: EG339_15155.
UDP-L-arabinose <=> UDP-L-arabinofuranose (R09009, EC 5.4.99.9). Catalysed by UDP-galactopyranose mutase: glf.
Arabinan => L-Arabinose. Arabinan + H2O <=> Arabinan + L-Arabinose (R01762, EC 3.2.1.55). Catalysed by alpha-L-arabinofuranosidase: EG339_15220; arabinoxylan arabinofuranohydrolase: EG339_15175, EG339_15185, EG339_15190.
D-Fructose => D-Fructose 6-phosphate. ATP + D-Fructose <=> ADP + D-Fructose 6-phosphate (R00760, EC 2.7.1.4). Catalysed by fructokinase: EG339_20060.

Name of this pathway: Amino sugar and nucleotide sugar metabolism - Chryseobacterium bernardetii
KEGG pathway cben00520
Class: Metabolism > Glycan biosynthesis and metabolism

Modules complete in this genome:
UDP-Gal biosynthesis, Gal => UDP-Gal (M00554)
UDP-GlcA/GalA biosynthesis, UDP-Glc => UDP-GlcA => UDP-GalA (M00999)
UDP-Galf biosynthesis, UDP-Glc => UDP-Galf (M01004)
GDP-Man biosynthesis, Fru-6P => GDP-Man (M01000)
